csmd2
Organism: Danio rerio

Ligands in cell-cell communication lists:
asgrl1: listed by CellChatDB; CD23 signalling; cell-cell contact; PMID 16785534
asgrl2: listed by CellChatDB; CD23 signalling; cell-cell contact; PMID 16785534
c3a.1: listed by CellChatDB; COMPLEMENT signalling; secreted signaling; PMID 16234578
c3a.2: listed by CellChatDB; COMPLEMENT signalling; secreted signaling; PMID 16234578
c3a.3: listed by CellChatDB; COMPLEMENT signalling; secreted signaling; PMID 16234578
c3a.4: listed by CellChatDB; COMPLEMENT signalling; secreted signaling; PMID 16234578
c3a.5: listed by CellChatDB; COMPLEMENT signalling; secreted signaling; PMID 16234578
c3a.6: listed by CellChatDB; COMPLEMENT signalling; secreted signaling; PMID 16234578
c3b.1: listed by CellChatDB; COMPLEMENT signalling; secreted signaling; PMID 16234578
c3b.2: listed by CellChatDB; COMPLEMENT signalling; secreted signaling; PMID 16234578
c4b: listed by CellChatDB; COMPLEMENT signalling; secreted signaling; PMID 16234578
si:cabz01007816.2: listed by CellChatDB; CD23 signalling; cell-cell contact; PMID 16785534
si:ch211-283g2.2: listed by CellChatDB; CD23 signalling; cell-cell contact; PMID 16785534
si:ch211-283g2.3: listed by CellChatDB; CD23 signalling; cell-cell contact; PMID 16785534
si:dkey-61f9.1: listed by CellChatDB; CD23 signalling; cell-cell contact; PMID 16785534